S-adenosyl-L-methionine biosynthesis in Lactobacillus gasseri ATCC 33323 = JCM 1131

Class: Amino-acid biosynthesis. Proteins placed by automatic annotation (unreviewed entries).

Sub-pathway: S-adenosyl-L-methionine from L-methionine
Step 1 of 1: methionine adenosyltransferase (EC 2.5.1.6). Genes: metK (LGAS_0456, A0A830PM94)
  L-methionine + ATP + H2O = S-adenosyl-L-methionine + phosphate + diphosphate [RHEA:21080]
